Organism: Psilocybe cf. subviscida. Proteins placed by automatic annotation (unreviewed entries).

Other members. Genes: D9619_009183 (A0A8H5BUB3), D9619_009171 (A0A8H5BUN3), D9619_005718 (A0A8H5BYE2), D9619_012049 (A0A8H5EZH2), D9619_012076 (A0A8H5EZI6)

Pathway: cellulose degradation (glycan metabolism) in Psilocybe cf. subviscida.
